Organism: Amaranthus hypochondriacus
Source: AhypochondriacusCyc enzyme list, placed on PMN pathways by enzyme name (computationally predicted pathway/genome database)

Steps:
1. coenzyme A + acetate + ATP <=> acetyl-CoA + diphosphate + AMP (EC 6.2.1.1)
   enzyme: acetyl-CoA synthetase (AMP-forming), encoded by AH005242, AH017448, AH010591, AH007130, AH004252

Genes (5): AH005242, AH017448, AH010591, AH007130, AH004252

The pathway described above is: acetate conversion to acetyl-CoA

Identifier: PWY0-1313
Synonyms: acetic acid conversion to acetyl-CoA
Pathway class: Carboxylic Acid Degradation
Evidence in the reference record: experimental

Summary (from the reference record of this pathway):
This pathway is widely spread, and is found in archaea, bacteria and eukarya.

When halophilic archaebacteria grow on glucose they form acetate which is excreted into the medium. This conversion is catalyzed by the enzyme acetate-CoA ligase (ADP-forming) (see acetate formation from acetyl-CoA II). In stationary phase the cells consume the excreted acetate, in a pathway that involves its conversion back to acetyl-CoA. This reverse reaction is not catalyzed by acetate-CoA ligase (ADP-forming), but by acetyl-CoA synthetase (AMP-forming) [PMID 11409546].

In yeasts, respiratory dissimilation of pyruvate is initiated by its conversion into acetyl-CoA, which occurs either a direct reaction catalyzed by the mitochondrial pyruvate dehydrogenase complex, or via an indirect route, involving pyruvate decarboxylase, acetaldehyde dehydrogenase and acetyl-coenzyme A synthetase [PMID 13522696, 8012582].

Acetate plays multiple roles in the metabolism of Escherichia coli K-12. In the absence of other substrates acetate can serve as a total source of carbon and energy. The acs pathway (named after the acs gene, which encodes acetyl-CoA synthetase (AMP-forming) in this organism) is an inducible pathway that plays a major role in the aerobic utilization of acetate. Mutant strains blocked in the acs pathway grow poorly on acetate. Mutants blocked in both pathways are unable to grow on acetate. Because it is a high-affinity system, the acs pathway is the major scavenger of acetate when extracellular concentrations of it are low. It also enables Escherichia coli to utilize propanoate. Reviewed in Clark, D.P. and John E. Cronan. EcoSal module 3.4.4 [ECOSAL].
